Protein homeostasis > proteolysis > protease inhibitor activities > Kunitz protease inhibitor
Populus trichocarpa, MapMan bin assignment (PLAZA 5.0)

Identifier: 19.4.6.2
Parent bin: Protein homeostasis > proteolysis > protease inhibitor activities

Genes assigned to this bin (31):
- LOC7494372 (kunitz trypsin inhibitor 5)
- LOC18106690 (kunitz trypsin inhibitor 5)
- LOC112325152 (wound-responsive protein GWIN3)
- LOC18097308 (kunitz type trypsin inhibitor 111)
- LOC7490824 (kunitz trypsin inhibitor 5)
- LOC18109418 (wound-responsive protein GWIN3)
- LOC112324719 (kunitz trypsin inhibitor 5)
- LOC127903957 (wound-responsive protein GWIN3-like)
- LOC18102247 (wound-responsive protein GWIN3)
- LOC18108777 (wound-responsive protein GWIN3)
- LOC18109417 (wound-responsive protein GWIN3)
- LOC127905824 (wound-responsive protein GWIN3-like)
- LOC112325509 (wound-responsive protein GWIN3-like)
- LOC18106689 (kunitz trypsin inhibitor 5)
- LOC7461695 (kunitz type trypsin inhibitor 111)
- Potri.010G007833
- LOC7485051 (kunitz type trypsin inhibitor 104)
- LOC7485052 (kunitz type trypsin inhibitor 111)
- LOC18109419 (wound-responsive protein GWIN3)
- LOC18106691 (kunitz trypsin inhibitor 5)
- LOC7494373 (21 kDa seed protein)
- LOC127905821 (wound-responsive protein GWIN3-like)
- LOC18102246 (wound-responsive protein GWIN3)
- LOC7467450 (kunitz trypsin inhibitor 3)
- LOC7496664 (wound-responsive protein GWIN3)
- LOC7456101 (wound-responsive protein GWIN3)
- LOC7486082 (kunitz type trypsin inhibitor 111)
- LOC7485050 (kunitz type trypsin inhibitor 104)
- LOC7477231 (wound-responsive protein GWIN3-like)
- LOC112325194 (wound-responsive protein GWIN3-like)
- LOC112325330 (kunitz type trypsin inhibitor 104)
